Transport, Inner Membrane in Peptoanaerobacter stomatis CM2
Subsystem of EMBL GEMs Peptoanaerobacter stomatis CM2, a genome-scale metabolic model of Peptoanaerobacter stomatis CM2. It holds 71 reactions and 23 genes.
The model file names no subsystems; reactions are grouped by the subsystem or pathway that their identifiers have in BiGG, VMH, KEGG or MetaCyc, so a group may be only a fragment of its pathway.

- 1,2-Diacyl-sn-glycerol (didodecanoyl, n-C12:0) [periplasm] -> 1,2-Diacyl-sn-glycerol (didodecanoyl, n-C12:0) [cytosol]. 1,2 diacylglycerol transport via flipping (periplasm to cytoplasm, n-C12:0), no gene assigned.
- 1,2-Diacyl-sn-glycerol (dioctadecanoyl, n-C18:0) [periplasm] -> 1,2-Diacyl-sn-glycerol (dioctadecanoyl, n-C18:0) [cytosol]. 1,2 diacylglycerol transport via flipping (periplasm to cytoplasm, n-C18:0), no gene assigned.
- 1,2-Diacyl-sn-glycerol (dioctadec-11-enoyl, n-C18:1) [periplasm] -> 1,2-Diacyl-sn-glycerol (dioctadec-11-enoyl, n-C18:1) [cytosol]. 1,2 diacylglycerol transport via flipping (periplasm to cytoplasm, n-C18:1), no gene assigned.
- ATP [cytosol] + H2O [cytosol] + 1,4-alpha-D-glucan [periplasm] -> 1,4-alpha-D-glucan [cytosol] + ADP [cytosol] + H+ [cytosol] + Phosphate [cytosol]. 1,4-alpha-D-glucan transport via ABC system (periplasm), no gene assigned.
- 2-tetradecanoyl-sn-glycerol 3-phosphate [periplasm] -> 2-tetradecanoyl-sn-glycerol 3-phosphate [cytosol]. 2-Acyl-sn-glycero-3-phosphatidate (n-C14:0) transporter via facilitated diffusion (periplasm), no gene assigned.
- 2-hexadecanoyl-sn-glycerol 3-phosphate [periplasm] -> 2-hexadecanoyl-sn-glycerol 3-phosphate [cytosol]. 2-Acyl-sn-glycero-3-phosphatidate (n-C16:0) transporter via facilitated diffusion (periplasm), no gene assigned.
- 2-hexadec-9-enoyl-sn-glycerol 3-phosphate [periplasm] -> 2-hexadec-9-enoyl-sn-glycerol 3-phosphate [cytosol]. 2-Acyl-sn-glycero-3-phosphatidate (n-C16:1) transporter via facilitated diffusion (periplasm), no gene assigned.
- 2-Acyl-sn-glycero-3-phosphoethanolamine (n-C12:0) [periplasm] -> 2-Acyl-sn-glycero-3-phosphoethanolamine (n-C12:0) [cytosol]. 2-Acyl-sn-glycero-3-phosphoethanolamine (n-C12:0) transporter via facilitated diffusion (periplasm), no gene assigned.
- 2-Acyl-sn-glycero-3-phosphoethanolamine (n-C14:0) [periplasm] -> 2-Acyl-sn-glycero-3-phosphoethanolamine (n-C14:0) [cytosol]. 2-Acyl-sn-glycero-3-phosphoethanolamine (n-C14:0) transporter via facilitated diffusion (periplasm), no gene assigned.
- 2-Acyl-sn-glycero-3-phosphoethanolamine (n-C14:1) [periplasm] -> 2-Acyl-sn-glycero-3-phosphoethanolamine (n-C14:1) [cytosol]. 2-Acyl-sn-glycero-3-phosphoethanolamine (n-C14:1) transporter via facilitated diffusion (periplasm), no gene assigned.
- 2-Acyl-sn-glycero-3-phosphoethanolamine (n-C16:0) [periplasm] -> 2-Acyl-sn-glycero-3-phosphoethanolamine (n-C16:0) [cytosol]. 2-Acyl-sn-glycero-3-phosphoethanolamine (n-C16:0) transporter via facilitated diffusion (periplasm), no gene assigned.
- 2-Acyl-sn-glycero-3-phosphoethanolamine (n-C16:1) [periplasm] -> 2-Acyl-sn-glycero-3-phosphoethanolamine (n-C16:1) [cytosol]. 2-Acyl-sn-glycero-3-phosphoethanolamine (n-C16:1) transporter via facilitated diffusion (periplasm), no gene assigned.
- 2-Acyl-sn-glycero-3-phosphoethanolamine (n-C18:0) [periplasm] -> 2-Acyl-sn-glycero-3-phosphoethanolamine (n-C18:0) [cytosol]. 2-Acyl-sn-glycero-3-phosphoethanolamine (n-C18:0) transporter via facilitated diffusion (periplasm), no gene assigned.
- 2-Acyl-sn-glycero-3-phosphoethanolamine (n-C18:1) [periplasm] -> 2-Acyl-sn-glycero-3-phosphoethanolamine (n-C18:1) [cytosol]. 2-Acyl-sn-glycero-3-phosphoethanolamine (n-C18:1) transporter via facilitated diffusion (periplasm), no gene assigned.
- 2-Acyl-sn-glycero-3-phosphoglycerol (n-C14:1) [periplasm] -> 2-Acyl-sn-glycero-3-phosphoglycerol (n-C14:1) [cytosol]. 2-Acyl-sn-glycero-3-phosphoglycerol (n-C14:1) transporter via facilitated diffusion (periplasm), no gene assigned.
- H+ [periplasm] + 3-Methylbutanoic acid [periplasm] -> H+ [cytosol] + 3-Methylbutanoic acid [cytosol]. H+/Isovalerate symport (periplasm), no gene assigned.
- Adenine [periplasm] + H+ [periplasm] <-> Adenine [cytosol] + H+ [cytosol]. Adenine transport via proton symport (reversible) (periplasm), encoded by WP_009526515.1.
- ATP [cytosol] + H2O [cytosol] + D-Alanyl-D-alanine [periplasm] -> ADP [cytosol] + D-Alanyl-D-alanine [cytosol] + H+ [cytosol] + Phosphate [cytosol]. D-alanyl-D-alanine (DalaDala) transport via ABC system (periplasm), encoded by (WP_009527477.1 and WP_009527478.1 and WP_009527924.1 and WP_009528137.1 and WP_009528138.1) or (WP_009527478.1 and WP_009527924.1 and WP_009528137.1 and WP_009528138.1 and WP_009528139.1).
- Agmatine [cytosol] + L-Arginine [periplasm] <-> L-Arginine [cytosol] + Agmatine [periplasm]. Arginine/agmatine antiport (periplasm), no gene assigned.
- H+ [periplasm] + Butanol [periplasm] <-> H+ [cytosol] + Butanol [cytosol]. Butanol transport via proton symport (periplasm), no gene assigned.
- ATP [cytosol] + H2O [cytosol] + Cys-Gly [periplasm] -> ADP [cytosol] + Cys-Gly [cytosol] + H+ [cytosol] + Phosphate [cytosol]. L-Cysteinylglycine (Cys-Gly) transport via ABC system (periplasm), encoded by (WP_009527477.1 and WP_009527478.1 and WP_009527924.1 and WP_009528137.1 and WP_009528138.1) or (WP_009527478.1 and WP_009527924.1 and WP_009528137.1 and WP_009528138.1 and WP_009528139.1).
- Choline [periplasm] + H+ [periplasm] -> Choline [cytosol] + H+ [cytosol]. Choline transport via proton symport (periplasm), encoded by WP_009527586.1.
- CO2 [periplasm] <-> CO2 [cytosol]. CO2 transporter via diffusion (periplasm), spontaneous (no gene).
- D-Alanine [periplasm] + H+ [periplasm] -> D-Alanine [cytosol] + H+ [cytosol]. D-alanine transport in via proton symport (periplasm), no gene assigned.
- Ethanol [periplasm] <-> Ethanol [cytosol]. Ethanol reversible transport via diffusion (periplasm), spontaneous (no gene).
- ATP [cytosol] + CoA [cytosol] + H+ [periplasm] + Isobutyrate [periplasm] -> AMP [cytosol] + H+ [cytosol] + Diphosphate [cytosol] + Isobutyryl-CoA [cytosol]. Fatty-acid--CoA ligase (isobutanoate transport via vectoral Co-A coupling), encoded by WP_009526603.1.
- ATP [cytosol] + CoA [cytosol] + Butyrate (n-C4:0) [periplasm] + H+ [periplasm] -> AMP [cytosol] + Butanoyl-CoA [cytosol] + H+ [cytosol] + Diphosphate [cytosol]. Fatty-acid--CoA ligase (butanoate transport via vectoral Co-A coupling), encoded by WP_009526603.1.
- ATP [cytosol] + CoA [cytosol] + H+ [periplasm] + 3-Methylbutanoic acid [periplasm] -> AMP [cytosol] + H+ [cytosol] + Diphosphate [cytosol] + Isovaleryl-CoA [cytosol]. Fatty-acid--CoA ligase (isovalerate transport via vectoral Co-A coupling), encoded by WP_009526603.1.
- GTP [cytosol] + H2O [cytosol] + Fe3+ [periplasm] -> Fe3+ [cytosol] + GDP [cytosol] + H+ [cytosol] + Phosphate [cytosol]. Iron (III) transport via ABC system (GTP) (periplasm), no gene assigned.
- ATP [cytosol] + H2O [cytosol] + D-Galactose [periplasm] -> ADP [cytosol] + D-Galactose [cytosol] + H+ [cytosol] + Phosphate [cytosol]. D-galactose transport via ABC system (periplasm) (EC 3.6.3.17), encoded by WP_009526857.1 and WP_009526858.1 and WP_009526859.1.
- L-Galactonate [periplasm] + H+ [periplasm] -> L-Galactonate [cytosol] + H+ [cytosol]. L-galactonate transport via proton symport (periplasm), no gene assigned.
- ATP [cytosol] + H2O [cytosol] + D-Glucose [periplasm] -> ADP [cytosol] + D-Glucose [cytosol] + H+ [cytosol] + Phosphate [cytosol]. D-glucose transport via ABC system (periplasm) (EC 3.6.3.17), encoded by WP_009526857.1 and WP_009526858.1 and WP_009526859.1.
- L-Glutamate [periplasm] + Sodium [periplasm] -> L-Glutamate [cytosol] + Sodium [cytosol]. Na+/glutamate symport (periplasm), encoded by WP_009527008.1.
- Glycerol [cytosol] <-> Glycerol [periplasm]. Glycerol transport via channel (periplasm), spontaneous (no gene).
- ATP [cytosol] + Reduced glutathione [cytosol] + H2O [cytosol] -> ADP [cytosol] + H+ [cytosol] + Phosphate [cytosol] + Reduced glutathione [periplasm]. Glutathione export via ABC system (cytoplasm to periplasm), encoded by WP_009528075.1.
- Guanine [periplasm] + H+ [periplasm] -> Guanine [cytosol] + H+ [cytosol]. Guanine transport in via proton symport (periplasm), encoded by WP_009526515.1.
- H2O [periplasm] <-> H2O [cytosol]. H2O transport via diffusion (periplasm), spontaneous (no gene).
- H+ [periplasm] + Hypoxanthine [periplasm] -> H+ [cytosol] + Hypoxanthine [cytosol]. Hypoxanthine transport in via proton symport (periplasm), encoded by WP_009526515.1.
- H+ [periplasm] + L-Lysine [periplasm] -> H+ [cytosol] + L-Lysine [cytosol]. L-lysine transport in via proton symport (periplasm), no gene assigned.
- Methanol [periplasm] <-> Methanol [cytosol]. Methanol reversible transport via diffusion (periplasm), spontaneous (no gene).
- H+ [periplasm] + Nitrate [periplasm] -> H+ [cytosol] + Nitrate [cytosol]. Nitrate transport in via proton symport (periplasm), no gene assigned.
- Formate [cytosol] + Oxalate [periplasm] <-> Oxalate [cytosol] + Formate [periplasm]. Oxalate:Formate antiporter (periplasm), no gene assigned.
- ATP [cytosol] + H2O [cytosol] + 1,2-dihexadecanoyl-sn-glycerol 3-phosphate [cytosol] -> ADP [cytosol] + H+ [cytosol] + Phosphate [cytosol] + 1,2-dihexadecanoyl-sn-glycerol 3-phosphate [periplasm]. Phosphatidate transport via ABC system (n-C16:0, periplasm), encoded by WP_009526709.1.
- ATP [cytosol] + H2O [cytosol] + 1,2-dihexadec-9-enoyl-sn-glycerol 3-phosphate [cytosol] -> ADP [cytosol] + H+ [cytosol] + Phosphate [cytosol] + 1,2-dihexadec-9-enoyl-sn-glycerol 3-phosphate [periplasm]. Phosphatidate transport via ABC system (n-C16:1, periplasm), encoded by WP_009526709.1.
- ATP [cytosol] + H2O [cytosol] + 1,2-dioctadecanoyl-sn-glycerol 3-phosphate [cytosol] -> ADP [cytosol] + H+ [cytosol] + Phosphate [cytosol] + 1,2-dioctadecanoyl-sn-glycerol 3-phosphate [periplasm]. Phosphatidate transport via ABC system (n-C18:0, periplasm), encoded by WP_009526709.1.
- ATP [cytosol] + H2O [cytosol] + Phosphatidylethanolamine (didodecanoyl, n-C12:0) [cytosol] -> ADP [cytosol] + H+ [cytosol] + Phosphate [cytosol] + Phosphatidylethanolamine (didodecanoyl, n-C12:0) [periplasm]. Phosphatidylethanolamine transport via ABC system (n-C12:0, periplasm), encoded by WP_009526709.1.
- ATP [cytosol] + H2O [cytosol] + Phosphatidylethanolamine (ditetradecanoyl, n-C14:0) [cytosol] -> ADP [cytosol] + H+ [cytosol] + Phosphate [cytosol] + Phosphatidylethanolamine (ditetradecanoyl, n-C14:0) [periplasm]. Phosphatidylethanolamine transport via ABC system (n-C14:0, periplasm), encoded by WP_009526709.1.
- ATP [cytosol] + H2O [cytosol] + Phosphatidylethanolamine (ditetradec-7-enoyl, n-C14:1) [cytosol] -> ADP [cytosol] + H+ [cytosol] + Phosphate [cytosol] + Phosphatidylethanolamine (ditetradec-7-enoyl, n-C14:1) [periplasm]. Phosphatidylethanolamine transport via ABC system (n-C14:1, periplasm), encoded by WP_009526709.1.
- ATP [cytosol] + H2O [cytosol] + Phosphatidylethanolamine (dihexadecanoyl, n-C16:0) [cytosol] -> ADP [cytosol] + H+ [cytosol] + Phosphate [cytosol] + Phosphatidylethanolamine (dihexadecanoyl, n-C16:0) [periplasm]. Phosphatidylethanolamine transport via ABC system (n-C16:0, periplasm), encoded by WP_009526709.1.
- ATP [cytosol] + H2O [cytosol] + Phosphatidylethanolamine (dihexadec-9enoyl, n-C16:1) [cytosol] -> ADP [cytosol] + H+ [cytosol] + Phosphate [cytosol] + Phosphatidylethanolamine (dihexadec-9enoyl, n-C16:1) [periplasm]. Phosphatidylethanolamine transport via ABC system (n-C16:1, periplasm), encoded by WP_009526709.1.
- ATP [cytosol] + H2O [cytosol] + Phosphatidylethanolamine (dioctadecanoyl, n-C18:0) [cytosol] -> ADP [cytosol] + H+ [cytosol] + Phosphate [cytosol] + Phosphatidylethanolamine (dioctadecanoyl, n-C18:0) [periplasm]. Phosphatidylethanolamine transport via ABC system (n-C18:0, periplasm), encoded by WP_009526709.1.
- ATP [cytosol] + H2O [cytosol] + Phosphatidylethanolamine (dioctadec-11-enoyl, n-C18:1) [cytosol] -> ADP [cytosol] + H+ [cytosol] + Phosphate [cytosol] + Phosphatidylethanolamine (dioctadec-11-enoyl, n-C18:1) [periplasm]. Phosphatidylethanolamine transport via ABC system (n-C18:1, periplasm), encoded by WP_009526709.1.
- ATP [cytosol] + H2O [cytosol] + Phosphatidylglycerol (didodecanoyl, n-C12:0) [cytosol] -> ADP [cytosol] + H+ [cytosol] + Phosphate [cytosol] + Phosphatidylglycerol (didodecanoyl, n-C12:0) [periplasm]. Phosphatidylglycerol transport via ABC system (n-C12:0, periplasm), encoded by WP_009526709.1.
- ATP [cytosol] + H2O [cytosol] + Phosphatidylglycerol (ditetradecanoyl, n-C14:0) [cytosol] -> ADP [cytosol] + H+ [cytosol] + Phosphate [cytosol] + Phosphatidylglycerol (ditetradecanoyl, n-C14:0) [periplasm]. Phosphatidylglycerol transport via ABC system (n-C14:0, periplasm), encoded by WP_009526709.1.
- ATP [cytosol] + H2O [cytosol] + Phosphatidylglycerol (ditetradec-7-enoyl, n-C14:1) [cytosol] -> ADP [cytosol] + H+ [cytosol] + Phosphate [cytosol] + Phosphatidylglycerol (ditetradec-7-enoyl, n-C14:1) [periplasm]. Phosphatidylglycerol transport via ABC system (n-C14:1, periplasm), encoded by WP_009526709.1.
- ATP [cytosol] + H2O [cytosol] + Phosphatidylglycerol (dioctadecanoyl, n-C18:0) [cytosol] -> ADP [cytosol] + H+ [cytosol] + Phosphate [cytosol] + Phosphatidylglycerol (dioctadecanoyl, n-C18:0) [periplasm]. Phosphatidylglycerol transport via ABC system (n-C18:0, periplasm), encoded by WP_009526709.1.
- ATP [cytosol] + H2O [cytosol] + Phosphatidylglycerol (dioctadec-11-enoyl, n-C18:1) [cytosol] -> ADP [cytosol] + H+ [cytosol] + Phosphate [cytosol] + Phosphatidylglycerol (dioctadec-11-enoyl, n-C18:1) [periplasm]. Phosphatidylglycerol transport via ABC system (n-C18:1, periplasm), encoded by WP_009526709.1.
- ATP [cytosol] + H2O [cytosol] + Phosphatidylglycerophosphate (didodecanoyl, n-C12:0) [cytosol] -> ADP [cytosol] + H+ [cytosol] + Phosphate [cytosol] + Phosphatidylglycerophosphate (didodecanoyl, n-C12:0) [periplasm]. Phosphatidylglycerophosphate transport via ABC system (n-C12:0, periplasm), encoded by WP_009526709.1.
- ATP [cytosol] + H2O [cytosol] + Phosphatidylglycerophosphate (dioctadecanoyl, n-C18:0) [cytosol] -> ADP [cytosol] + H+ [cytosol] + Phosphate [cytosol] + Phosphatidylglycerophosphate (dioctadecanoyl, n-C18:0) [periplasm]. Phosphatidylglycerophosphate transport via ABC system (n-C18:0, periplasm), encoded by WP_009526709.1.
- ATP [cytosol] + H2O [cytosol] + Phosphatidylglycerophosphate (dioctadec-11-enoyl, n-C18:1) [cytosol] -> ADP [cytosol] + H+ [cytosol] + Phosphate [cytosol] + Phosphatidylglycerophosphate (dioctadec-11-enoyl, n-C18:1) [periplasm]. Phosphatidylglycerophosphate transport via ABC system (n-C18:1, periplasm), encoded by WP_009526709.1.
- ATP [cytosol] + H2O [cytosol] + Protoheme [cytosol] -> ADP [cytosol] + H+ [cytosol] + Phosphate [cytosol] + Protoheme [periplasm]. Protoheme transport via ABC system (periplasm) (EC 3.6.3.41), encoded by WP_009526876.1 and WP_009528032.1 and WP_009528033.1.
- H2O [cytosol] + Diphosphate [cytosol] -> 2 Phosphate [cytosol] + H+ [periplasm]. Inorganic diphosphatase (one proton translocation) (periplasm) (EC 3.6.1.1), encoded by WP_009527735.1.
- H+ [periplasm] + Propionate (n-C3:0) [periplasm] -> H+ [cytosol] + Propionate (n-C3:0) [cytosol]. H+/Propionate symporter (periplasm), no gene assigned.
- ATP [cytosol] + H2O [cytosol] + L-Prolinylglycine [periplasm] -> ADP [cytosol] + H+ [cytosol] + Phosphate [cytosol] + L-Prolinylglycine [cytosol]. L-Prolinylglycine (Pro-Gly) transport via ABC system (periplasm), encoded by (WP_009527477.1 and WP_009527478.1 and WP_009527924.1 and WP_009528137.1 and WP_009528138.1) or (WP_009527478.1 and WP_009527924.1 and WP_009528137.1 and WP_009528138.1 and WP_009528139.1).
- ATP [cytosol] + H2O [cytosol] + Putrescine [periplasm] -> ADP [cytosol] + H+ [cytosol] + Phosphate [cytosol] + Putrescine [cytosol]. Putrescine transport via ABC system (periplasm) (EC 3.6.3.31), encoded by WP_009525182.1.
- Sodium [periplasm] + L-Serine [periplasm] -> Sodium [cytosol] + L-Serine [cytosol]. L-serine via sodium symport (periplasm), encoded by WP_009527964.1.
- Phosphoenolpyruvate [cytosol] + Sucrose [periplasm] -> Pyruvate [cytosol] + Sucrose 6-phosphate [cytosol]. Sucrose transport via PEP:Pyr  (periplasm), encoded by WP_009527327.1.
- H+ [periplasm] + D Arabinose [periplasm] -> H+ [cytosol] + D Arabinose [cytosol]. D-arabinose transport via proton symport (periplasm), no gene assigned.
- H+ [periplasm] + D Arabinose [cytosol] -> H+ [cytosol] + D Arabinose [periplasm]. D-arabinose transport via proton antiport (periplasm), encoded by WP_009527328.1.
- L-Threonine [cytosol] + H+ [periplasm] -> H+ [cytosol] + L-Threonine [periplasm]. L-threonine efflux transport via proton antiport (periplasm), no gene assigned.
- Sodium [periplasm] + L-Threonine [periplasm] -> Sodium [cytosol] + L-Threonine [cytosol]. L-threonine  via sodium symport (periplasm), encoded by WP_009527964.1.